Path2Models BMID000000140964: Fatty acid elongation
Organism: Vitis vinifera
29 reactions and 41 genes.
The model assigns no subsystems; reactions are grouped by the KEGG pathway of their KEGG reaction, so a group may be only a fragment of its pathway. Arrows are two-way because the pipeline did not curate directions.

1. hexadecanoyl-CoA:NADP+ trans-2-oxidoreductase (MNXR14765_i), EC 1.3.1.38, 1.3.1.8
   H(+) + (E)-hexadec-2-enoyl-CoA + NADPH <-> NADP(+) + palmitoyl-CoA  (intracellular)
   Genes: LOC100257075 or LOC100255430 or LOC100257352 or LOC100257386 or LOC100257524 or LOC100258517

2. trans-Tetradec-2-enoyl-CoA reductase (MNXR15513_i), EC 1.3.1.38, 1.3.1.8
   H(+) + NADPH + trans-tetradec-2-enoyl-CoA <-> myristoyl-CoA(4-) + NADP(+)  (intracellular)
   Genes: LOC100257075 or LOC100255430 or LOC100257352 or LOC100257386 or LOC100257524 or LOC100258517

3. trans-Dodec-2-enoyl-CoA reductase (MNXR15466_i), EC 1.3.1.38, 1.3.1.8
   H(+) + NADPH + trans-dodec-2-enoyl-CoA(4-) <-> lauroyl-CoA(4-) + NADP(+)  (intracellular)
   Genes: LOC100257075 or LOC100255430 or LOC100257352 or LOC100257386 or LOC100257524 or LOC100258517

4. Lauroyl-CoA:acetyl-CoA C-acyltransferase (MNXR347_i), EC 2.3.1.155, 2.3.1.16, 2.3.1.9
   CoA + 3-oxotetradecanoyl-CoA <-> acetyl-CoA(4-) + lauroyl-CoA(4-)  (intracellular)
   Genes: LOC100247651

5. butanoyl-CoA:acetyl-CoA C-butanoyltransferase (MNXR343_i), EC 2.3.1.155, 2.3.1.16, 2.3.1.9
   CoA + 3-oxohexanoyl-CoA <-> acetyl-CoA(4-) + butanoyl-CoA  (intracellular)
   Genes: LOC100240809 or LOC100855181 or LOC100247651

6. Hexanoyl-CoA:acetyl-CoA C-acyltransferase (MNXR344_i), EC 2.3.1.155, 2.3.1.16, 2.3.1.9
   CoA + 3-oxooctanoyl-CoA <-> acetyl-CoA(4-) + hexanoyl-CoA  (intracellular)
   Genes: LOC100247651

7. Octanoyl-CoA:acetyl-CoA C-acyltransferase (MNXR345_i), EC 2.3.1.155, 2.3.1.16, 2.3.1.9
   CoA + 3-oxodecanoyl-CoA <-> acetyl-CoA(4-) + octanoyl-CoA(4-)  (intracellular)
   Genes: LOC100247651

8. Decanoyl-CoA:acetyl-CoA C-acyltransferase (MNXR346_i), EC 2.3.1.155, 2.3.1.16, 2.3.1.9
   CoA + 3-oxolauroyl-CoA <-> acetyl-CoA(4-) + decanoyl-CoA  (intracellular)
   Genes: LOC100247651

9. myristoyl-CoA:acetylCoA C-myristoyltransferase (MNXR348_i), EC 2.3.1.155, 2.3.1.16, 2.3.1.9
   CoA + 3-oxopalmitoyl-CoA(4-) <-> acetyl-CoA(4-) + myristoyl-CoA(4-)  (intracellular)
   Genes: LOC100247651

10. trans-Dec-2-enoyl-CoA reductase (MNXR15771_i), EC 1.3.1.38, 1.3.1.8
   H(+) + trans-dec-2-enoyl-CoA + NADPH <-> decanoyl-CoA + NADP(+)  (intracellular)
   Genes: LOC100257075 or LOC100255430 or LOC100257352 or LOC100257386 or LOC100257524 or LOC100258517

11. trans-Oct-2-enoyl-CoA reductase (MNXR11079_i), EC 1.3.1.38, 1.3.1.8
   H(+) + NADPH + trans-oct-2-enoyl-CoA <-> octanoyl-CoA(4-) + NADP(+)  (intracellular)
   Genes: LOC100257075 or LOC100255430 or LOC100257352 or LOC100257386 or LOC100257524 or LOC100258517

12. trans-Hex-2-enoyl-CoA reductase (MNXR11078_i), EC 1.3.1.38, 1.3.1.8
   H(+) + NADPH + trans-hex-2-enoyl-CoA <-> NADP(+) + hexanoyl-CoA  (intracellular)
   Genes: LOC100257075 or LOC100255430 or LOC100257352 or LOC100257386 or LOC100257524 or LOC100258517

13. (3R)-3-Hydroxyacyl-CoA:NADP+ oxidoreductase (MNXR48463_i), EC 1.1.1.330, 1.1.1.36
   H(+) + NADPH + 3-oxo-fatty acyl-CoA <-> NADP(+) + (R)-3-hydroxyacyl-CoA  (intracellular)
   Genes: LOC100257681

14. acyl-CoA:NADP+ 2-oxidoreductase (MNXR47439_i), EC 1.3.1.37, 1.3.1.38, 1.3.1.8, 1.3.1.93
   H(+) + trans-2,3-didehydroacyl-CoA + NADPH <-> acyl-CoA + NADP(+)  (intracellular)
   Genes: LOC100266766 or LOC100257075

15. acyl-CoA:malonyl-CoA C-acyltransferase (decarboxylating) (MNXR61141_i), EC 2.3.1.199
   CoA + CO(2) + 3-oxo-fatty acyl-CoA <-> malonyl-CoA(5-) + acyl-CoA  (intracellular)
   Genes: LOC100240826 or LOC100244668 or LOC100245920 or LOC100247295 or LOC100248107 or LOC104879742 or LOC100252441 or LOC100252499 or LOC100256735 or LOC100257977 or LOC100259490 or LOC100260817 or LOC100263066 or LOC100263120 or LOC100266256 or LOC100266928 or LOC100853861

16. Palmitoyl-CoA hydrolase (MNXR1988_i), EC 3.1.2.2, 3.1.2.22
   H2O + palmitoyl-CoA <-> H(+) + palmitate + CoA  (intracellular)
   Genes: LOC100241128 or LOC100249424 or LOC100244213 or LOC100247941 or LOC100248587 or LOC100252885 or LOC100257137 or LOC100265062 or LOC100265978

17. (3S)-3-Hydroxyacyl-CoA hydro-lyase (MNXR48515_i), EC 4.2.1.134, 4.2.1.17, 4.2.1.74
   H2O + trans-2,3-didehydroacyl-CoA <-> (S)-3-hydroxyacyl-CoA  (intracellular)
   Genes: LOC100255240 or LOC100261741

18. (S)-hydroxyhexanoyl-CoA:NAD+ oxidoreductase (MNXR2901_i), EC 1.1.1.211, 1.1.1.35
   H(+) + NADH(2-) + 3-oxohexanoyl-CoA <-> (S)-3-hydroxyhexanoyl-CoA + NAD(+)  (intracellular)
   Genes: LOC100244762 or LOC100245687

19. (S)-Hydroxyhexanoyl-CoA hydro-lyase (MNXR1866_i), EC 4.2.1.-, 4.2.1.17, 4.2.1.74
   H2O + trans-hex-2-enoyl-CoA <-> (S)-3-hydroxyhexanoyl-CoA  (intracellular)
   Genes: LOC100244762 or LOC100245687

20. (S)-hydroxyoctanoyl-CoA:NAD+ oxidoreductase (MNXR2902_i), EC 1.1.1.211, 1.1.1.35
   H(+) + NADH(2-) + 3-oxooctanoyl-CoA <-> (S)-3-hydroxyoctanoyl-CoA + NAD(+)  (intracellular)
   Genes: LOC100244762 or LOC100245687

21. (S)-Hydroxyoctanoyl-CoA hydro-lyase (MNXR1867_i), EC 4.2.1.17, 4.2.1.74
   H2O + trans-oct-2-enoyl-CoA <-> (S)-3-hydroxyoctanoyl-CoA  (intracellular)
   Genes: LOC100244762 or LOC100245687

22. (S)-hydroxydecanoyl-CoA:NAD+ oxidoreductase (MNXR2903_i), EC 1.1.1.211, 1.1.1.35
   H(+) + NADH(2-) + 3-oxodecanoyl-CoA <-> (S)-3-hydroxydecanoyl-CoA + NAD(+)  (intracellular)
   Genes: LOC100244762 or LOC100245687

23. (S)-Hydroxydecanoyl-CoA hydro-lyase (MNXR1868_i), EC 4.2.1.17, 4.2.1.74
   H2O + trans-dec-2-enoyl-CoA <-> (S)-3-hydroxydecanoyl-CoA  (intracellular)
   Genes: LOC100244762 or LOC100245687

24. (S)-3-hydroxydodecanoyl-CoA:NAD+ oxidoreductase (MNXR2904_i), EC 1.1.1.211, 1.1.1.35
   H(+) + NADH(2-) + 3-oxolauroyl-CoA <-> (S)-3-hydroxylauroyl-CoA + NAD(+)  (intracellular)
   Genes: LOC100244762 or LOC100245687

25. (S)-3-Hydroxydodecanoyl-CoA hydro-lyase (MNXR1869_i), EC 4.2.1.17, 4.2.1.74
   H2O + trans-dodec-2-enoyl-CoA(4-) <-> (S)-3-hydroxylauroyl-CoA  (intracellular)
   Genes: LOC100244762 or LOC100245687

26. (S)-3-Hydroxytetradecanoyl-CoA:NAD+ oxidoreductase (MNXR2905_i), EC 1.1.1.211, 1.1.1.35
   H(+) + NADH(2-) + 3-oxotetradecanoyl-CoA <-> (S)-3-hydroxytetradecanoyl-CoA + NAD(+)  (intracellular)
   Genes: LOC100244762 or LOC100245687

27. (S)-3-Hydroxytetradecanoyl-CoA hydro-lyase (MNXR1870_i), EC 4.2.1.17, 4.2.1.74
   H2O + trans-tetradec-2-enoyl-CoA <-> (S)-3-hydroxytetradecanoyl-CoA  (intracellular)
   Genes: LOC100244762 or LOC100245687

28. (S)-3-Hydroxyhexadecanoyl-CoA:NAD+ oxidoreductase (MNXR2906_i), EC 1.1.1.211, 1.1.1.35
   H(+) + NADH(2-) + 3-oxopalmitoyl-CoA(4-) <-> NAD(+) + (S)-3-hydroxypalmitoyl-CoA  (intracellular)
   Genes: LOC100244762 or LOC100245687

29. (S)-3-Hydroxyhexadecanoyl-CoA hydro-lyase (MNXR1871_i), EC 4.2.1.17, 4.2.1.74
   H2O + (E)-hexadec-2-enoyl-CoA <-> (S)-3-hydroxypalmitoyl-CoA  (intracellular)
   Genes: LOC100244762 or LOC100245687